DTTP biosynthesis in Chytriomyces confervae

Class: Pyrimidine metabolism. Proteins placed by automatic annotation (unreviewed entries).

Member: thymidylate synthase (EC 2.1.1.45). Genes: CDC21 (CcCBS67573_g04183, A0A507FG30)
  dUMP + (6R)-5,10-methylene-5,6,7,8-tetrahydrofolate = 7,8-dihydrofolate + dTMP [RHEA:12104]
